MapMan bin: Coenzyme metabolism > iron-sulfur cluster assembly machinery > mitochondrial ISC system > transfer phase > scaffold protein (NFU4/5)
Species: Daucus carota
Database: MapMan bin assignment (PLAZA 5.0)
Identifier: 7.11.2.2.2
Parent bin: Coenzyme metabolism > iron-sulfur cluster assembly machinery > mitochondrial ISC system > transfer phase

Genes assigned to this bin (1):
- DCAR_019313
